Organism: Trifolium pratense

Inferred computationally, by protein orthology, from the curated rice pathway; names of forms and residue numbers follow that pathway's proteins.

Steps:

Step 1: Spermine synthase
Reaction: dc-AdoMet + SPM -> 5'-methylthioadenosine + SPN
Location: cytosol
Enzyme or catalyst: spermidine synthase, spermine synthase activity (EC 2.5.1.22)
Where:
  dc-AdoMet = S-adenosylmethioninaminium
  SPM = spermidine(3+)
  5'-methylthioadenosine = 5'-S-methyl-5'-thioadenosine
  SPN = spermine(4+)
  spermidine synthase = any of Homologues of spermidine synthase (LOC_OS06G33710.1), Homologues of spermidine synthase (LOC_OS07G22600.1)
  Homologues of spermidine synthase (LOC_OS06G33710.1) = any of Tp57577_TGAC_v2_gene33335, LOC123909286
  Homologues of spermidine synthase (LOC_OS07G22600.1) = any of Tp57577_TGAC_v2_gene34959, Tp57577_TGAC_v2_gene9478

Members (4): LOC123909286, Tp57577_TGAC_v2_gene33335, Tp57577_TGAC_v2_gene34959, Tp57577_TGAC_v2_gene9478

These steps make up the pathway: Spermine biosynthesis
Plant Reactome R-TPR-1119317; GO: spermine biosynthetic process (GO:0006597)

Part of: Amine and polyamine biosynthesis